# Vancomycin resistance - Sphingorhabdus lacus
KEGG pathway slaa01502
Organism: Sphingorhabdus lacus (Prokaryotes > Bacteria > Alphaproteobacteria > Sphingorhabdus)
Derived from the reference map by orthology, which does not show that the pathway is active here.
Only part of this genome's gene assignments is listed here.
Class: Human Diseases > Drug resistance: antimicrobial

Vancomycin (VCM) is a glycopeptide antibiotic agent that inhibits the synthesis of peptidolgycan in the production of bacterial cell walls. It is active in most Gram-positive bacteria and acts by binding to the D-Ala-D-Ala C-terminus of pentapeptide, thus blocking the addition of subunits to the peptidoglycan backbone. The resistance to VCM was first described among enterococci in the late 1980s in Europe. Subsequently, vancomycin-resistant enteococci (VRE) have been observed in many countries. The genes encoding resistance are carried on plasmids that can tranfer themselves from cell to cell and on tranponsons that can jump from plamids to the chromosome. Up to now, at least six resistance operon types are characterized, namely VanA, VanB, VanC, VanD, VanE and VanG. The VanA and VanB operons are detected on plasmids or in the chromosome, whereas the rest are found in the chromosome. In addition, Streptomyces, which is non-pathogenic, non-glycopeptide-producing actinomycete, also shows high-level resistance to VCM. In Streptomyces, novel genes (vanK and vanJ) are characterized with no counterparts found in the resistance clusters of pathogenic bacteria. The expression of vancomycin resistance pathway is induced by the VanS-VanR two component system, and D-Ala-D-Lac or D-Ala-D-Ser dipsipeptides are formed in place of D-Ala-D-Ala dipeptide. Thus, VCM cannot bind to pentadepsipeptide[D-Lac] or pentadepsipeptide[D-Ser]. The D-Ala-D-Lac variation shows high levels of resistance to VCM, especially in VanA type, wheras the D-Ala-D-Ser variation shows low levels of resistance. The modified pepidoglycan can interact with cross-linking enzymes (PBPs), thus cell wall is successfully formed.

Genes
  EUU25_06680: phospho-N-acetylmuramoyl-pentapeptide-transferase [K01000; EC 2.7.8.13]
  alr (EUU25_03925): alanine racemase [K01775; EC 5.1.1.1]
  EUU25_06650: D-alanine--D-alanine ligase [K01921; EC 6.3.2.4]
  EUU25_06685: UDP-N-acetylmuramoyl-tripeptide--D-alanyl-D-alanine ligase [K01929; EC 6.3.2.10]
  murG (EUU25_06665): undecaprenyldiphospho-muramoylpentapeptide beta-N-acetylglucosaminyltransferase [K02563; EC 2.4.1.227]
  EUU25_15075: D-alanyl-D-alanine dipeptidase [K08641; EC 3.4.13.22]
